# Sphingolipid metabolism - Priestia filamentosa
KEGG pathway beo00600
Organism: Priestia filamentosa (Prokaryotes > Bacteria > Bacilli > Priestia)
The steps and any description are KEGG's general ones. This genome's genes are matched to them by orthology.
Class: Metabolism > Lipid metabolism

Reactions:
  Digalactosylceramide => Galactosylceramide. Digalactosylceramide + H2O <=> Galactosylceramide + D-Galactose (R04019, EC 3.2.1.22). Catalysed by alpha-galactosidase: BEH_17345.
  alpha-D-Galactosyl-(1->4)-beta-D-galactosyl-(1->4)-beta-D-glucosyl-(1<->1)-ceramide => Lactosylceramide. alpha-D-Galactosyl-(1->4)-beta-D-galactosyl-(1->4)-beta-D-glucosyl-(1<->1)-ceramide + H2O <=> D-Galactose + Lactosylceramide (R03618, EC 3.2.1.22). Catalysed by alpha-galactosidase: BEH_17345.
